Glyoxylate cycle in Epichloe festucae Fl1

Class: Carbohydrate metabolism. Proteins placed by automatic annotation (unreviewed entries).

Sub-pathway: (S)-malate from isocitrate
Step 2 of 2: malate synthase (EC 2.3.3.9). Genes: ACU9 (C2857_006249, A0A7S9PUB9)
  glyoxylate + acetyl-CoA + H2O = (S)-malate + CoA + H(+) [RHEA:18181]
